Methylamine degradation in Achromobacter insolitus

Class: One-carbon metabolism. Proteins placed by automatic annotation (unreviewed entries).

Other members. Genes: mauD (LMG6000_06290, A0A6S7FCT3), LMG6000_06291 (A0A6S7FGS3)
